A KEGG organism pathway
Organism: Flavobacterium columnare (Prokaryotes > Bacteria > Bacteroidota > Flavobacterium)
The steps and any description are KEGG's general ones. This genome's genes are matched to them by orthology.

## Genes
  FCOL_00970: single-stranded-DNA-specific exonuclease RecJ [K07462; EC 3.1.-.-]
  FCOL_00055: single-strand DNA-binding protein Ssb [K03111]
  FCOL_08530: hypothetical protein [K03111]
  FCOL_12285: DNA replication and repair protein RecF [K03629]
  FCOL_13155: DNA repair protein RecO [K03584]
  recR (FCOL_03620): recombination protein RecR [K06187]
  recA (FCOL_10120): recombinase A [K03553]
  FCOL_03225: DNA polymerase I [K02335; EC 2.7.7.7]
  ruvA (FCOL_10325): Holliday junction DNA helicase RuvA [K03550]
  ruvB (FCOL_10310): Holliday junction DNA helicase RuvB [K03551; EC 5.6.2.4]
  ruvC (FCOL_10010): Holliday junction resolvase [K01159; EC 3.1.21.10]
  FCOL_02235: ATP-dependent DNA helicase RecG [K03655; EC 5.6.2.4]
  FCOL_10085: DNA polymerase III subunit alpha [K02337; EC 2.7.7.7]
  FCOL_07825: DNA polymerase III subunit beta [K02338; EC 2.7.7.7]
  FCOL_00380: DNA polymerase III subunit [K02343; EC 2.7.7.7]
  FCOL_02775: DNA polymerase III, delta subunit [K02340; EC 2.7.7.7]
  FCOL_08835: DNA polymerase III, delta prime subunit [K02341; EC 2.7.7.7]
  FCOL_07690: DNA polymerase III subunit epsilon [K02342; EC 2.7.7.7]
  FCOL_02165: exonuclease [K02342; EC 2.7.7.7]
  FCOL_12095: exonuclease, RNase T and DNA polymerase III [K02342; EC 2.7.7.7]
  FCOL_01305: primosomal protein N' [K04066; EC 5.6.2.4]

Name of this pathway: Homologous recombination - Flavobacterium columnare
KEGG pathway fco03440
Class: Genetic Information Processing > Replication and repair
